External stimuli response > light > UV-B light
Carica papaya, MapMan bin assignment (PLAZA 5.0)

Identifier: 26.1.3
Parent bin: External stimuli response > light
Child terms with annotated genes: External stimuli response > light > UV-B light > photoreceptor (UVR8) (1); External stimuli response > light > UV-B light > transcriptional regulator (HY5) (2); External stimuli response > light > UV-B light > regulatory protein (RUP) (1)

External stimuli response > light > UV-B light > photoreceptor (UVR8) (1):
- Cpa.g.sc37.14

External stimuli response > light > UV-B light > transcriptional regulator (HY5) (2):
Cpa.g.sc146.5, Cpa.g.sc115.9

External stimuli response > light > UV-B light > regulatory protein (RUP) (1):
- Cpa.g.sc107.44
